Organism: Roseivirga seohaensis subsp. aquiponti. Proteins placed by automatic annotation (unreviewed entries).

Sub-pathway: isopentenyl diphosphate from 1-deoxy-D-xylulose 5-phosphate
Step 1 of 6: 1-deoxy-D-xylulose-5-phosphate reductoisomerase (EC 1.1.1.267). Genes: dxr (OB69_09270, A0A0L8ALA8)
  2-C-methyl-D-erythritol 4-phosphate + NADP(+) = 1-deoxy-D-xylulose 5-phosphate + NADPH + H(+) [RHEA:13717]
Step 2 of 6: 2-C-methyl-D-erythritol 4-phosphate cytidylyltransferase (EC 2.7.7.60). Genes: ispD (OB69_09965, A0A0L8AJU8)
  2-C-methyl-D-erythritol 4-phosphate + CTP + H(+) = 4-CDP-2-C-methyl-D-erythritol + diphosphate [RHEA:13429]
Step 3 of 6: 4-(cytidine 5'-diphospho)-2-C-methyl-D-erythritol kinase (EC 2.7.1.148). Genes: ispE (OB69_07575, A0A0L8ALQ4)
  4-CDP-2-C-methyl-D-erythritol + ATP = 4-CDP-2-C-methyl-D-erythritol 2-phosphate + ADP + H(+) [RHEA:18437]
Step 4 of 6: 2-C-methyl-D-erythritol 2,4-cyclodiphosphate synthase (EC 4.6.1.12). Genes: ispF (OB69_16015, A0A0L8AHG7)
  4-CDP-2-C-methyl-D-erythritol 2-phosphate = 2-C-methyl-D-erythritol 2,4-cyclic diphosphate + CMP [RHEA:23864]
Step 5 of 6: (E)-4-hydroxy-3-methylbut-2-enyl-diphosphate synthase (flavodoxin) (EC 1.17.7.3); (E)-4-hydroxy-3-methylbut-2-enyl-diphosphate synthase (ferredoxin) (EC 1.17.7.1). Genes: ispG (OB69_13570, A0A0L8AIU6)
  (2E)-4-hydroxy-3-methylbut-2-enyl diphosphate + oxidized [flavodoxin] + H2O + 2 H(+) = 2-C-methyl-D-erythritol 2,4-cyclic diphosphate + reduced [flavodoxin] [RHEA:43604]
  (2E)-4-hydroxy-3-methylbut-2-enyl diphosphate + 2 oxidized [2Fe-2S]-[ferredoxin] + H2O = 2-C-methyl-D-erythritol 2,4-cyclic diphosphate + 2 reduced [2Fe-2S]-[ferredoxin] + H(+) [RHEA:26119]
Step 6 of 6: 4-hydroxy-3-methylbut-2-enyl diphosphate reductase (EC 1.17.7.4). Genes: ispH (OB69_08910, A0A0L8AL22), ispH (OB69_07770, A0A0L8AL63)
  isopentenyl diphosphate + 2 oxidized [2Fe-2S]-[ferredoxin] + H2O = (2E)-4-hydroxy-3-methylbut-2-enyl diphosphate + 2 reduced [2Fe-2S]-[ferredoxin] + 2 H(+) [RHEA:24488]
  dimethylallyl diphosphate + 2 oxidized [2Fe-2S]-[ferredoxin] + H2O = (2E)-4-hydroxy-3-methylbut-2-enyl diphosphate + 2 reduced [2Fe-2S]-[ferredoxin] + 2 H(+) [RHEA:24825]

Pathway: isopentenyl diphosphate biosynthesis via DXP pathway (isoprenoid biosynthesis) in Roseivirga seohaensis subsp. aquiponti.
